One subsystem of EMBL GEMs Sulfurospirillum arsenophilum NBRC 109478, a genome-scale metabolic model of Sulfurospirillum arsenophilum NBRC 109478: 68 reactions and 4 genes.
The model file names no subsystems; reactions are grouped by the subsystem or pathway that their identifiers have in BiGG, VMH, KEGG or MetaCyc, so a group may be only a fragment of its pathway.

1. LalaDgluMdap (tripeptide) transport via diffusion (extracellular to periplasm)
   L-alanine-D-glutamate-meso-2,6-diaminoheptanedioate [extracellular space] <-> L-alanine-D-glutamate-meso-2,6-diaminoheptanedioate [periplasm]

2. O-Acetyl-L-serine transport via diffusion (extracellular to periplasm)
   O-Acetyl-L-serine [extracellular space] <-> O-Acetyl-L-serine [periplasm]

3. Acetate transport via diffusion (extracellular to periplasm)
   Acetate [extracellular space] <-> Acetate [periplasm]
   Genes: WP_041959288.1

4. Adenine transport via diffusion (extracellular to periplasm)
   Adenine [extracellular space] <-> Adenine [periplasm]

5. GlcNAc-anhMurNAc transport via diffusion (extracellular to periplasm)
   N-Acetyl-D-glucosamine(anhydrous)N-Acetylmuramic acid [extracellular space] <-> N-Acetyl-D-glucosamine(anhydrous)N-Acetylmuramic acid [periplasm]

6. L-arginine transport via diffusion (extracellular to periplasm)
   L-Arginine [extracellular space] <-> L-Arginine [periplasm]
   Genes: WP_041959906.1

7. L-asparagine transport via diffusion (extracellular to periplasm)
   L-Asparagine [extracellular space] <-> L-Asparagine [periplasm]

8. Arsenite transport via diffusion (extracellular to periplasm)
   Arsenite [extracellular space] <-> Arsenite [periplasm]

9. L-aspartate transport via diffusion (extracellular to periplasm)
   L-Aspartate [extracellular space] <-> L-Aspartate [periplasm]

10. Butyrate transport via diffusion (extracellular to periplasm)
   Butyrate (n-C4:0) [extracellular space] <-> Butyrate (n-C4:0) [periplasm]
   Genes: WP_041959288.1

11. Calcium (Ca+2) transport via diffusion (extracellular to periplasm), EC 3.6.3.8
   Calcium [extracellular space] <-> Calcium [periplasm]
   Genes: WP_041959288.1

12. Cadmium (Cd+2) transport via diffusion (extracellular to periplasm)
   Cadmium [extracellular space] <-> Cadmium [periplasm]
   Genes: WP_041959288.1

13. Citrate transport via diffusion (extracellular to periplasm)
   Citrate [extracellular space] <-> Citrate [periplasm]

14. Chloride (Cl-1) transport via diffusion (extracellular to periplasm)
   Chloride [extracellular space] <-> Chloride [periplasm]
   Genes: WP_041959288.1

15. CO2 transport via diffusion (extracellular to periplasm)
   CO2 [extracellular space] <-> CO2 [periplasm]
   Genes: WP_041959288.1

16. Cobalt (Co+2) transport via diffusion (extracellular to periplasm)
   Co2+ [extracellular space] <-> Co2+ [periplasm]
   Genes: WP_041959288.1

17. Copper (Cu+2) transport via diffusion (extracellular to periplasm)
   Cu2+ [extracellular space] <-> Cu2+ [periplasm]
   Genes: WP_041959288.1

18. Decanoate transport via diffusion (extracellular to periplasm)
   Decanoate (n-C10:0) [extracellular space] <-> Decanoate (n-C10:0) [periplasm]

19. D-lactate transport via diffusion (extracellular to periplasm)
   D-Lactate [extracellular space] <-> D-Lactate [periplasm]

20. Ethanol transport via diffusion (extracellular to periplasm)
   Ethanol [extracellular space] <-> Ethanol [periplasm]
   Genes: WP_041959288.1

21. Iron (II) transport via diffusion (extracellular to periplasm)
   Fe2+ [extracellular space] <-> Fe2+ [periplasm]
   Genes: WP_041959288.1

22. Iron (III) transport via diffusion (extracellular to periplasm)
   Fe3+ [extracellular space] <-> Fe3+ [periplasm]
   Genes: WP_041959288.1

23. Formate transport via diffusion (extracellular to periplasm)
   Formate [extracellular space] <-> Formate [periplasm]
   Genes: WP_041959288.1

24. Glycerophoglycerol transport via diffusion (extracellular to periplasm)
   Glycerophosphoglycerol [extracellular space] <-> Glycerophosphoglycerol [periplasm]

25. D-glucuronat transport via diffusion (extracellular to periplasm)
   D-Glucuronate [extracellular space] <-> D-Glucuronate [periplasm]
   Genes: WP_041959288.1

26. L-glutamine transport via diffusion (extracellular to periplasm)
   L-Glutamine [extracellular space] <-> L-Glutamine [periplasm]

27. Glycerol transport via diffusion (extracellular to periplasm)
   Glycerol [extracellular space] <-> Glycerol [periplasm]
   Genes: WP_041959288.1

28. Glycine transport via diffusion (extracellular to periplasm)
   Glycine [extracellular space] <-> Glycine [periplasm]

29. H2O transport via diffusion (extracellular to periplasm)
   H2O [extracellular space] <-> H2O [periplasm]
   Genes: WP_041956715.1 or WP_041959288.1 (can also be spontaneous)

30. Hydrogen transport via diffusion (extracellular to periplasm)
   H2 [extracellular space] <-> H2 [periplasm]
   Genes: WP_041959288.1

31. Mercury (Hg+2) transport via diffusion (extracellular to periplasm)
   Hg2+ [extracellular space] <-> Hg2+ [periplasm]

32. Proton transport via diffusion (extracellular to periplasm)
   H+ [extracellular space] <-> H+ [periplasm]
   Genes: WP_041959288.1

33. Hypoxanthine transport via diffusion (extracellular to periplasm)
   Hypoxanthine [extracellular space] <-> Hypoxanthine [periplasm]
   Genes: WP_041959288.1

34. L-isoleucine transport via diffusion (extracellular to periplasm)
   L-Isoleucine [extracellular space] <-> L-Isoleucine [periplasm]
   Genes: WP_041959288.1

35. Potassium transport via diffusion (extracellular to periplasm)
   Potassium [extracellular space] <-> Potassium [periplasm]
   Genes: WP_041959288.1

36. L-leucine transport via diffusion (extracellular to periplasm)
   L-Leucine [extracellular space] <-> L-Leucine [periplasm]
   Genes: WP_041959288.1

37. L-lactate transport via diffusion (extracellular to periplasm)
   L-Lactate [extracellular space] <-> L-Lactate [periplasm]

38. L-lysine transport via diffusion (extracellular to periplasm)
   L-Lysine [extracellular space] <-> L-Lysine [periplasm]
   Genes: WP_041959288.1 or WP_041959906.1

39. Methanol transport via diffusion (extracellular to periplasm)
   Methanol [extracellular space] <-> Methanol [periplasm]
   Genes: WP_041959288.1

40. L-methionine transport via diffusion (extracellular to periplasm)
   L-Methionine [extracellular space] <-> L-Methionine [periplasm]

41. Magnesium (Mg+2) transport via diffusion (extracellular to periplasm)
   Magnesium [extracellular space] <-> Magnesium [periplasm]
   Genes: WP_041959288.1

42. Manganese (Mn+2) transport via diffusion (extracellular to periplasm)
   Mn2+ [extracellular space] <-> Mn2+ [periplasm]
   Genes: WP_041959288.1

43. Molybdate transport via diffusion (extracellular to periplasm)
   Molybdate [extracellular space] <-> Molybdate [periplasm]
   Genes: WP_041959288.1

44. Nitrious oxide transport via diffusion (extracellular to periplasm)
   Nitrous oxide [extracellular space] <-> Nitrous oxide [periplasm]

45. Sodium transport via diffusion (extracellular to periplasm)
   Sodium [extracellular space] <-> Sodium [periplasm]
   Genes: WP_041959288.1

46. Ammonia transport via diffusion (extracellular to periplasm)
   Ammonium [extracellular space] <-> Ammonium [periplasm]
   Genes: WP_041959288.1 (can also be spontaneous)

47. Nickel transport via diffusion (extracellular to periplasm)
   Nickel [extracellular space] <-> Nickel [periplasm]
   Genes: WP_041959288.1

48. Nitrite transport via diffusion (extracellular to periplasm)
   Nitrite [extracellular space] <-> Nitrite [periplasm]
   Genes: WP_041959288.1

49. Nitrate transport via diffusion (extracellular to periplasm)
   Nitrate [extracellular space] <-> Nitrate [periplasm]
   Genes: WP_041959288.1

50. Oxaloacetate transport via diffusion extracellular to periplasm, EC 5.3.2.2
   Oxaloacetate [extracellular space] <-> Oxaloacetate [periplasm]

51. Octanoate transport via diffusion (extracellular to periplasm)
   Octanoate (n-C8:0) [extracellular space] <-> Octanoate (n-C8:0) [periplasm]

52. Orotate transport via diffusion (extracellular to periplasm)
   Orotate [extracellular space] <-> Orotate [periplasm]

53. L-phenylalanine transport via diffusion (extracellular to periplasm)
   L-Phenylalanine [extracellular space] <-> L-Phenylalanine [periplasm]

54. Phosphate transport via diffusion (extracellular to periplasm)
   Phosphate [extracellular space] <-> Phosphate [periplasm]
   Genes: WP_041959288.1

55. Propionate transport via diffusion
   Propionate (n-C3:0) [extracellular space] <-> Propionate (n-C3:0) [periplasm]
   Genes: WP_041959288.1

56. Putrescine transport via diffusion (extracellular to periplasm)
   Putrescine [extracellular space] <-> Putrescine [periplasm]

57. Pyruvate transport via diffusion (extracellular to periplasm)
   Pyruvate [extracellular space] <-> Pyruvate [periplasm]
   Genes: WP_041959288.1

58. Ribose transport via diffusion (extracellular to periplasm)
   D-Ribose [extracellular space] <-> D-Ribose [periplasm]

59. L-serine transport via diffusion (extracellular to periplasm)
   L-Serine [extracellular space] <-> L-Serine [periplasm]

60. Sulfite transport via diffusion (extracellular to periplasm)
   Sulfite [extracellular space] <-> Sulfite [periplasm]
   Genes: WP_041959288.1

61. Sulfate transport via diffusion (extracellular to periplasm)
   Sulfate [extracellular space] <-> Sulfate [periplasm]
   Genes: WP_041959288.1

62. Tartrate transport via diffusion (extracellular to periplasm)
   L-tartrate [extracellular space] <-> L-tartrate [periplasm]

63. Taurine transport via diffusion (extracellular to periplasm)
   Taurine [extracellular space] <-> Taurine [periplasm]
   Genes: WP_041959288.1

64. L-tryptophan transport via diffusion (extracellular to periplasm)
   L-Tryptophan [extracellular space] <-> L-Tryptophan [periplasm]

65. Thiosulfate transport via diffusion (extracellular to periplasm)
   Thiosulfate [extracellular space] <-> Thiosulfate [periplasm]
   Genes: WP_041959288.1

66. L-tyrosine transport via diffusion (extracellular to periplasm)
   L-Tyrosine [extracellular space] <-> L-Tyrosine [periplasm]
   Genes: WP_041956636.1

67. L-valine transport via diffusion (extracellular to periplasm)
   L-Valine [extracellular space] <-> L-Valine [periplasm]
   Genes: WP_041959288.1

68. Zinc (Zn+2) transport via diffusion (extracellular to periplasm)
   Zinc [extracellular space] <-> Zinc [periplasm]
   Genes: WP_041959288.1

Genes: WP_041959288.1, WP_041959906.1, WP_041956715.1, WP_041956636.1

Subsystem: Transport, Outer Membrane Porin